Membrane Lipid Metabolism in Lachnoclostridium phytofermentans ISDg
Subsystem of EMBL GEMs Lachnoclostridium phytofermentans ISDg, a genome-scale metabolic model of Lachnoclostridium phytofermentans ISDg. It holds 18 reactions and 10 genes.
The model file names no subsystems; reactions are grouped by the subsystem or pathway that their identifiers have in BiGG, VMH, KEGG or MetaCyc, so a group may be only a fragment of its pathway.

1. 3-cis-2-trans-enoyl-CoA isomerase (CTECOAI6), EC 5.3.3.8
   Tetradecenoyl-CoA (n-C14:1CoA) <-> Trans-Tetradec-2-enoyl-CoA  (cytosol)
   Genes: WP_081428464.1

2. 3-cis-2-trans-enoyl-CoA isomerase (CTECOAI7), EC 5.3.3.8
   Hexadecenoyl-CoA (n-C16:1CoA) <-> Trans-Hexadec-2-enoyl-CoA  (cytosol)
   Genes: WP_081428464.1

3. Acyl-CoA dehydrogenase (hexadecanoyl-CoA) (ACOAD7f), EC 1.3.99.3
   FAD + Palmitoyl-CoA (n-C16:0CoA) <-> FADH2 + Trans-Hexadec-2-enoyl-CoA  (cytosol)

4. 3-cis-2-trans-enoyl-CoA isomerase (CTECOAI8), EC 5.3.3.8
   Octadecenoyl-CoA (n-C18:1CoA) <-> Trans-Octadec-2-enoyl-CoA  (cytosol)
   Genes: WP_081428464.1

5. 3-hydroxyacyl-CoA dehydratase (3-hydroxyoctadecanoyl-CoA) (ECOAH8), EC 4.2.1.134
   (S)-3-Hydroxyoctadecanoyl-CoA <-> H2O + Trans-Octadec-2-enoyl-CoA  (cytosol)

6. 3-hydroxyacyl-CoA dehydratase (3-hydroxybutanoyl-CoA) (ECOAH1), EC 4.2.1.55
   (S)-3-Hydroxybutanoyl-CoA <-> Crotonoyl-CoA + H2O  (cytosol)

7. 3-hydroxyacyl-CoA dehydrogenase (acetoacetyl-CoA) (HACD1i), EC 1.1.1.35
   (S)-3-Hydroxybutanoyl-CoA + NAD+ -> Acetoacetyl-CoA + H+ + NADH  (cytosol)
   Genes: WP_081428464.1

8. Acetyl-CoA C-acetyltransferase (ACACT1r), EC 2.3.1.9
   2 Acetyl-CoA <-> Acetoacetyl-CoA + CoA  (cytosol)

9. 3-hydroxyacyl-CoA dehydrogenase (3-oxooctadecanoyl-CoA) (HACD8i), EC 1.1.1.35
   (S)-3-Hydroxyoctadecanoyl-CoA + NAD+ -> 3-Oxooctadecanoyl-CoA + H+ + NADH  (cytosol)
   Genes: WP_081428464.1

10. Acetyl-CoA acyltransferase (hexadecanoyl-CoA), (r) (ACACT8r)
   3-Oxooctadecanoyl-CoA + CoA <-> Acetyl-CoA + Palmitoyl-CoA (n-C16:0CoA)  (cytosol)

11. Acetyl-CoA carboxylase (ACCOAC), EC 6.4.1.2
   Acetyl-CoA + ATP + Bicarbonate -> ADP + H+ + Malonyl-CoA + Phosphate  (cytosol)
   Genes: (WP_012200450.1 and WP_012200452.1) or (WP_012198550.1 and WP_012198552.1 and WP_012198553.1 and WP_012198554.1)

12. Malonyl-CoA-ACP transacylase (MCOATA), EC 2.3.1.86
   Acyl carrier protein + Malonyl-CoA <-> CoA + Malonyl-[acyl-carrier protein]  (cytosol)
   Genes: WP_012198547.1 and WP_012200460.1

13. Beta-ketoacyl-ACP synthase (KAS14), EC 2.3.1.86
   Acetyl-ACP + H+ + Malonyl-[acyl-carrier protein] -> Acyl carrier protein + Acetoacetyl-ACP + CO2  (cytosol)
   Genes: WP_012198549.1

14. Acetyl-CoA ACP transacylase (ACOATA), EC 2.3.1.86
   Acyl carrier protein + Acetyl-CoA <-> Acetyl-ACP + CoA  (cytosol)

15. 3-hydroxyacyl-CoA dehydrogenase (3-oxododecanoyl-CoA) (HACD5), EC 1.1.1.35
   3-Oxododecanoyl-CoA + H+ + NADH <-> (S)-3-Hydroxydodecanoyl-CoA + NAD+  (cytosol)

16. 3-hydroxyacyl-CoA dehydrogenase (3-oxododecanoyl-CoA) (HACD5i), EC 1.1.1.35
   (S)-3-Hydroxydodecanoyl-CoA + NAD+ -> 3-Oxododecanoyl-CoA + H+ + NADH  (cytosol)
   Genes: WP_081428464.1

17. 3-hydroxyacyl-CoA dehydrogenase (3-oxohexadecanoyl-CoA) (HACD7), EC 1.1.1.35
   3-Oxohexadecanoyl-CoA + H+ + NADH <-> (S)-3-Hydroxyhexadecanoyl-CoA + NAD+  (cytosol)

18. 3-hydroxyacyl-CoA dehydrogenase (3-oxohexadecanoyl-CoA) (HACD7i), EC 1.1.1.35
   (S)-3-Hydroxyhexadecanoyl-CoA + NAD+ -> 3-Oxohexadecanoyl-CoA + H+ + NADH  (cytosol)
   Genes: WP_081428464.1

Genes: WP_012200450.1, WP_012200452.1, WP_012198550.1, WP_012198552.1, WP_012198553.1, WP_012198554.1, WP_081428464.1, WP_012198549.1, WP_012198547.1, WP_012200460.1